One subsystem of Gemmobacter-aquarius (paromita98/RECONSTRUCTION-OF-GENOME-SCALE-METABOLIC-MODEL), a genome-scale metabolic model of Paragemmobacter aquarius: 7 reactions and 1 gene.

- ATP + Sulfate <-> PPi + APS in the cytosol. ATP:sulfate adenylyltransferase (EC 2.7.7.4), encoded by NZ_CP028918_1_3288138_3289211.
- ATP + APS -> H+ + ADP + 3-phosphoadenylylsulfate in the cytosol. ATP:adenylylsulfate 3'-phosphotransferase (EC 2.7.1.25), no gene assigned.
- 3-phosphoadenylylsulfate + trdrd -> H+ + Adenosine 3-5-bisphosphate + Sulfite + trdox in the cytosol. adenosine 3',5'-bisphosphate,sulfite:oxidized-thioredoxin oxidoreductase (3'-phosphoadenosine-5'-phosphosulfate -forming) (EC 1.8.4.8), no gene assigned.
- 6 H+ + Sulfite + 6 Reducedferredoxin -> 3 H2O + H2S + 6 Oxidizedferredoxin in the cytosol. sulphite reductase (EC 1.8.7.1), no gene assigned.
- 3-phosphoadenylylsulfate + glutaredoxin (reduced) -> H+ + Adenosine 3-5-bisphosphate + Sulfite + glutaredoxin (oxidized) in the cytosol. phosphoadenylyl-sulfate reductase (glutaredoxin) (EC 1.8.4.8), no gene assigned.
- ATP + Selenate -> PPi + H+ + Adenylylselenate in the cytosol. ATP:selenate adenylyltransferase (EC 2.7.7.4), encoded by NZ_CP028918_1_3288138_3289211.
- ATP + Adenylylselenate -> H+ + ADP + 3'-Phosphoadenylylselenate in the cytosol. ATP:adenylylsulfate 3'-phosphotransferase (EC 2.7.1.25), no gene assigned.

Subsystem: PWY1ZNC-1